CDP-diacylglycerol biosynthesis in Stakelama pacifica

Class: Phospholipid metabolism. Proteins placed by automatic annotation (unreviewed entries).

Sub-pathway: CDP-diacylglycerol from sn-glycerol 3-phosphate
Step 3 of 3: phosphatidate cytidylyltransferase (EC 2.7.7.41). Genes: EV664_101296 (A0A4R6FZA2)
  a 1,2-diacyl-sn-glycero-3-phosphate + CTP + H(+) = a CDP-1,2-diacyl-sn-glycerol + diphosphate [RHEA:16229]
